Pathway: Cytoskeleton in muscle cells - Enoplosus armatus (old wife)
KEGG pathway earm04820
Organism: Enoplosus armatus (old wife) (Eukaryotes > Animals > Fishes > other Teleostei)
The steps and any description are KEGG's general ones. This genome's genes are matched to them by orthology.
Only part of this genome's gene assignments is listed here.
Class: Cellular Processes > Cell motility

[Genes]
atp1b3b (139285266): sodium/potassium-transporting ATPase subunit beta [K01540]
atp1b1a (139287290): sodium/potassium-transporting ATPase subunit beta [K01540]
atp1b4 (139291584): sodium/potassium-transporting ATPase subunit beta [K01540]
atp1b2b (139295207): sodium/potassium-transporting ATPase subunit beta [K01540]
atp1b3a (139296677): sodium/potassium-transporting ATPase subunit beta [K01540]
atp1b2a (139305858): sodium/potassium-transporting ATPase subunit beta [K01540]
atp1b1b (139306657): sodium/potassium-transporting ATPase subunit beta [K01540]
eno1b (139283302): enolase 1/2/3 [K01689; EC 4.2.1.11]
eno1a (139289588): enolase 1/2/3 [K01689; EC 4.2.1.11]
139289815: enolase 1/2/3 [K01689; EC 4.2.1.11]
139298519: enolase 1/2/3 [K01689; EC 4.2.1.11]
eno3 (139305604): enolase 1/2/3 [K01689; EC 4.2.1.11]
daam2 (139297366): dishevelled associated activator of morphogenesis [K04512]
daam1a (139298178): dishevelled associated activator of morphogenesis [K04512]
139301877: dishevelled associated activator of morphogenesis [K04512]
dcn (139304953): decorin [K04660]
lama2 (139301888): laminin, alpha 1/2 [K05637]
lama1 (139304582): laminin, alpha 1/2 [K05637]
139283611: actin beta/gamma 1 [K05692]
actb1 (139291201): actin beta/gamma 1 [K05692]
actb2 (139299612): actin beta/gamma 1 [K05692]
fn1b (139289317): fibronectin 1 [K05717]
139292900: fibronectin 1 [K05717]
myl1 (139291968): myosin light chain 1 [K05738]
diaph2 (139291110): diaphanous 2 [K05741]
sptan1 (139301250): spectrin alpha, non-erythrocytic (fodrin) [K06114]
139292453: spectrin beta chain, non-erythrocytic 1-like isoform X1 [K06115]
col1a2 (139299445): collagen type I alpha [K06236]
col1a1a (139300261): collagen type I alpha [K06236]
col1a1b (139303222): collagen type I alpha [K06236]
col4a4 (139285044): collagen type IV alpha [K06237]
col4a3 (139285053): collagen type IV alpha [K06237]
col4a2 (139292639): collagen type IV alpha [K06237]
col4a1 (139292640): collagen type IV alpha [K06237]
139296033: collagen type IV alpha [K06237]
139296034: collagen type IV alpha [K06237]
col4a6 (139305626): collagen type IV alpha [K06237]
col4a5 (139305639): collagen type IV alpha [K06237]
139290271: collagen type VI alpha [K06238]
139290437: collagen type VI alpha [K06238]
col6a3 (139292047): collagen type VI alpha [K06238]
139292795: collagen type VI alpha [K06238]
col6a1 (139296750): collagen type VI alpha [K06238]
col6a2 (139297102): collagen type VI alpha [K06238]
agrn (139288882): agrin [K06254]
hspg2 (139289435): basement membrane-specific heparan sulfate proteoglycan core protein [K06255]
dag1 (139283220): dystroglycan 1 [K06265]
139289285: dystroglycan 1 [K06265]
tln2b (139287189): talin [K06271]
tln2a (139289590): talin [K06271]
tln1 (139301781): talin [K06271]
zyx (139289953): zyxin [K06273]
itga2b (139299923): integrin alpha 2B [K06476]
itga1 (139301343): integrin alpha 1 [K06480]
itga2.2 (139283805): integrin alpha 2 [K06481]
139300305: integrin alpha 3 [K06482]
itga3b (139303355): integrin alpha 3 [K06482]
itga4 (139292579): integrin alpha 4 [K06483]
139282364: integrin alpha 5 [K06484]
itga5 (139288423): integrin alpha 5 [K06484]
itga6a (139292069): integrin alpha-6 isoform X1 [K06485]
itgav (139291967): integrin alpha V [K06487]
itgb3a (139299962): integrin beta 3 [K06493]
139303866: integrin beta 3 [K06493]
itgb4 (139303010): integrin beta 4 [K06525]
itga7 (139282385): integrin alpha 7 [K06583]
itga8 (139289696): integrin alpha 8 [K06584]
itga9 (139293880): integrin alpha 9 [K06585]
itga10 (139290592): integrin alpha 10 [K06586]
itga11a (139281994): integrin alpha 11 [K06587]
itga11b (139286457): integrin alpha 11 [K06587]
itgb5 (139292034): integrin beta 5 [K06588]
itgb6 (139300741): integrin beta 6 [K06589]
itgb8 (139299329): integrin beta 8 [K06591]
fbn1 (139282428): fibrillin 1 [K06825]
nid1a (139293999): nidogen (entactin) [K06826]
139299419: nidogen (entactin) [K06826]
nid2a (139306562): nidogen (entactin) [K06826]
desma (139292487): desmin [K07610]
139306803: desmin [K07610]
col9a3 (139289428): collagen type IX alpha [K08131]
col9a1b (139294305): collagen type IX alpha [K08131]
col9a1c (139299275): collagen type IX alpha [K08131]
col9a2 (139299384): collagen type IX alpha [K08131]
col9a1a (139303168): collagen type IX alpha [K08131]
capn3a (139297599): calpain-3 [K08573; EC 3.4.22.54]
capn3b (139302112): calpain-3 [K08573; EC 3.4.22.54]
139290484: tropomyosin 3 [K09290]
tpm3 (139299249): tropomyosin 3 [K09290]
csrp1b (139282513): cysteine and glycine-rich protein [K09377]
csrp3 (139282529): cysteine and glycine-rich protein [K09377]
139288778: cysteine and glycine-rich protein [K09377]
csrp2 (139305351): cysteine and glycine-rich protein [K09377]
139291084: junction plakoglobin-like [K10056]
myl2a (139283192): myosin regulatory light chain 2 [K10351]
myl2b (139284279): myosin regulatory light chain 2 [K10351]
139299712: myosin-9-like isoform X1 [K10352]
capza1a (139282474): F-actin-capping protein subunit alpha [K10364]
139286145: F-actin-capping protein subunit alpha [K10364]
capza1b (139288690): F-actin-capping protein subunit alpha [K10364]
capzb (139282780): F-actin-capping protein subunit beta [K10365]
139306974: dystrophin [K10366]
tmod2 (139285850): tropomodulin [K10370]
tmod4 (139289935): tropomodulin [K10370]
tmod1 (139296128): tropomodulin [K10370]
tnnt1 (139300666): troponin T, slow skeletal muscle [K10372]
139303152: troponin T, slow skeletal muscle [K10372]
tpm1 (139286407): tropomyosin 1 [K10373]
139287378: tropomyosin 1 [K10373]
tpm4a (139287386): tropomyosin 4 [K10375]
tpm4b (139296766): tropomyosin 4 [K10375]
139287392: desmoplakin [K10381]
dspa (139295945): desmoplakin [K10381]
plecb (139289883): plectin [K10388]
pleca (139298722): plectin [K10388]
trim54 (139302077): tripartite motif-containing protein 54 [K10653]
139289452: troponin C, skeletal muscle [K12042]
139286512: troponin I, fast skeletal muscle-like isoform X1 [K12043]
139287035: troponin I, fast skeletal muscle-like isoform X1 [K12043]
139287114: troponin I, fast skeletal muscle-like [K12043]
139287115: troponin I, fast skeletal muscle-like [K12043]
139282570: troponin T, cardiac muscle [K12045]
tnnt2d (139286573): troponin T, cardiac muscle [K12045]
tnnt2a (139289558): troponin T, cardiac muscle [K12045]
tnnt2c (139304818): troponin T, cardiac muscle [K12045]
tnnt2e (139305403): troponin T, cardiac muscle [K12045]
acta1b (139287028): actin, alpha cardiac muscle [K12314]
acta1a (139292025): actin, alpha cardiac muscle [K12314]
139297234: actin, alpha cardiac muscle [K12314]
139297294: actin, alpha cardiac muscle [K12314]
actc1a (139301905): actin, alpha cardiac muscle [K12314]
mybpc1 (139305224): myosin-binding protein C, slow-type [K12557]
mybpc2a (139299637): myosin-binding protein C, fast-type [K12558]
mybpc2b (139302883): myosin-binding protein C, fast-type [K12558]
sgcd (139295215): delta-sarcoglycan [K12563]
sgcg (139285547): gamma-sarcoglycan [K12564]
mybpc3 (139288703): myosin-binding protein C, cardiac-type [K12568]
139288880: emerin [K12569]
emd (139289161): emerin [K12569]
pkp2 (139305177): plakophilin 2 [K12642]
myl13 (139297020): myosin light chain 3 [K12749]
myl4 (139300472): myosin light chain 3 [K12749]
139300895: myosin light chain 4 [K12750]
139301780: myosin regulatory light chain 5 [K12753]
myl7 (139283605): myosin regulatory light chain 7 [K12754]
myl9b (139283511): myosin regulatory light chain 9 [K12755]
mylpfa (139299667): fast skeletal myosin light chain 2 [K12758]
mylpfb (139302906): fast skeletal myosin light chain 2 [K12758]
fhl2a (139292042): four and a half LIM domains protein 2 [K14380]
sdc3 (139299380): syndecan 3 [K16337]
sdc4 (139282551): syndecan 4 [K16338]
139302401: syndecan 4 [K16338]
139298060: thrombospondin 1 [K16857]
thbs1b (139301850): thrombospondin 1 [K16857]
fbln2 (139282876): fibulin 1/2 [K17307]
fbln1 (139286378): fibulin 1/2 [K17307]
139288943: fibulin 1/2 [K17307]
139305077: fibulin 1/2 [K17307]
obscna (139287739): obscurin-RhoGEF [K17531; EC 2.7.11.1]
obscnb (139295938): obscurin-RhoGEF [K17531; EC 2.7.11.1]
neb (139292878): nebulin [K18267]
syne1b (139298059): nesprin-1 [K19326]
syne1a (139302626): nesprin-1 [K19326]
sun1b (139299735): SUN domain-containing protein 1/2 [K19347]
139302955: SUN domain-containing protein 1/2 [K19347]
sun2 (139303248): SUN domain-containing protein 1/2 [K19347]
lbr (139301948): Delta14-sterol reductase (lamin-B receptor) [K19532; EC 1.3.1.70]
pdlim5a (139283967): PDZ and LIM domain protein 5/6/7 [K19867]
pdlim7 (139290988): PDZ and LIM domain protein 5/6/7 [K19867]
139293970: PDZ and LIM domain protein 5/6/7 [K19867]
139294552: PDZ and LIM domain protein 5/6/7 [K19867]
pdlim5b (139301295): PDZ and LIM domain protein 5/6/7 [K19867]
ldb3b (139303240): PDZ and LIM domain protein 5/6/7 [K19867]
myot (139291682): myotilin [K19875]
139290793: telethonin [K19879]
tcap (139299983): telethonin [K19879]
actn2b (139294196): actinin alpha 2/3 [K21073]
actn3b (139305995): actinin alpha 2/3 [K21073]
139303579: ankyrin repeat domain-containing protein 1-like [K21433]
syne3 (139297807): nesprin-3 [K21761]
mypn (139294085): myopalladin [K22028]
lmod1b (139282851): leiomodin [K22030]
lmod3 (139288737): leiomodin [K22030]
lmod2b (139304995): leiomodin [K22030]
sspn (139287066): sarcospan [K22194]
fbn3 (139287362): fibrillin 2/3 [K23342]
pdlim2 (139283950): PDZ and LIM domain protein 1/2/3/4 [K23353]
pdlim1 (139293967): PDZ and LIM domain protein 1/2/3/4 [K23353]
139294099: PDZ and LIM domain protein 1/2/3/4 [K23353]
pdlim4 (139295282): PDZ and LIM domain protein 1/2/3/4 [K23353]
sptbn2 (139295712): spectrin beta, non-erythrocytic 2 [K23932]
fmnl3 (139288650): formic-like protein [K23957]
fmnl2a (139291940): formic-like protein [K23957]
fmnl1a (139299643): formic-like protein [K23957]
fmnl1b (139302924): formic-like protein [K23957]
fmnl2b (139306460): formic-like protein [K23957]
inf2 (139297354): inverted formin-2 [K23958]
139302184: inverted formin-2 [K23958]
snta1 (139283138): alpha-syntrophin [K24063]
139305915: synaptopodin-2 [K24066]
139300500: myosin heavy chain, fast skeletal muscle [K24220]
fhl3a (139289691): four and a half LIM domains protein 3 [K24414]
139298609: four and a half LIM domains protein 3 [K24414]
nrap (139303095): nebulin-related-anchoring protein [K24421]
mybphb (139282635): myosin-binding protein H [K24494]
mybpha (139288793): myosin-binding protein H [K24494]
nebl (139304017): nebulette [K25865]
139304577: nebulette [K25865]
dtna (139296796): dystrobrevin alpha [K26998]
sgce (139298659): epsilon-sarcoglycan [K27061]
xirp2b (139292598): xin actin-binding repeat-containing protein [K27381]
xirp1 (139296886): xin actin-binding repeat-containing protein [K27381]
xirp2a (139306625): xin actin-binding repeat-containing protein [K27381]
139286905: filamin-C [K27393]
flncb (139305098): filamin-C [K27393]
139282830: transmembrane protein 43 [K27488]
